Organism: Utricularia gibba
Source: MapMan bin assignment (PLAZA 5.0)

Subgroup 1 (6):
unitig_62.g23143, unitig_27.g25234, unitig_746.g26830, unitig_85.g27371, unitig_746.g26831, unitig_85.g27372

MapMan bin: Photosynthesis > CAM/C4 photosynthesis > phosphoenolpyruvate (PEP) carboxylase activity
Identifier: 1.4.1
Parent bin: Photosynthesis > CAM/C4 photosynthesis
Child terms with annotated genes: Photosynthesis > CAM/C4 photosynthesis > phosphoenolpyruvate (PEP) carboxylase activity > PEP carboxylase (6)
